FCERI mediated MAPK activation

Organism: Rattus norvegicus
Source: Reactome R-RNO-2871796

Inferred computationally, by protein orthology, from the curated human pathway; names of forms and residue numbers follow that pathway's proteins.

Parent pathway: Fc epsilon receptor (FCERI) signaling

Evidence (PubMed): 19290926, 17420272, 19909365, 17122878, 16470226

Steps in order:

Step 1: Phosphorylation of SHC by SYK kinase
SHC1-2 + 3 ATP → phospho-Shc1(111-583) {O4'-phospho-L-tyrosine at 239, O4'-phospho-L-tyrosine at 240, O4'-phospho-L-tyrosine at 317} + 3 ADP
Takes place in: cytosol
Catalyst: Clustered p:LYN:p-FCERI:IgE:allergen:p-6Y-SYK [plasma membrane], protein tyrosine kinase activity (active unit: p-6Y-SYK (Syk)) (EC 2.7.10.2)
Where:
  Clustered p:LYN:p-FCERI:IgE:allergen:p-6Y-SYK = complex of p-6Y-SYK (Syk), Allergen:p-LYN:p-FCERI:IgE aggregate
  p-6Y-SYK (Syk): with O4'-phospho-L-tyrosine at 348, O4'-phospho-L-tyrosine at 352, O4'-phospho-L-tyrosine at 525, O4'-phospho-L-tyrosine at 526, O4'-phospho-L-tyrosine at 131, O4'-phospho-L-tyrosine at 323
  Allergen:p-LYN:p-FCERI:IgE aggregate = complex of Allergen, p-LYN:p-FCERI:IgE aggregate
  p-LYN:p-FCERI:IgE aggregate = complex of IgE, p-Y397-LYN (Lyn), p-FCERI aggregate
  IgE = complex of IgE Heavy Chain, Ig Antibody Light Chain
  IgE Heavy Chain = complex of ENSRNOG00000070986, Ig Heavy Chain V Region
  Ig Heavy Chain V Region = any of Homologues of IgH heavy chain V-III region VH26 precursor, Homologues of Ig heavy chain V-I region EU, Homologues of IGHV1-2, M0RBD5, Homologues of Ig heavy chain V-II region NEWM, Homologues of Ig heavy chain V-II region OU, Homologues of Ig heavy chain V-III region BRO, Homologues of Ig heavy chain V-III region DOB, Homologues of Ig heavy chain V-II region ARH-77
  Homologues of IgH heavy chain V-III region VH26 precursor = any of ENSRNOG00000063707 homologue A0A8I5Y662, ENSRNOG00000064481 homologue A0A8I5Y9S1, ENSRNOG00000067603 homologue A0A8I6A6C3, ENSRNOG00000062915 homologue A0A8I6A938, IgH  heavy chain V-III region VH26 precursor homologue A0A8I6AD89, IgH  heavy chain V-III region VH26 precursor homologue A0A8I6AEB7, ENSRNOG00000063148 homologue A0A8I6AEV5, ENSRNOG00000066971 homologue A0A8I6AH36, ENSRNOG00000062682 homologue A0A8I6AKK2, IgH  heavy chain V-III region VH26 precursor homologue A0A8I6AM09, IgH  heavy chain V-III region VH26 precursor homologue A0A8I6AP25, ENSRNOG00000062976 homologue F1LYU3
  Homologues of Ig heavy chain V-I region EU = any of A0A8I5Y4D3, A0A8I5Y817, A0A8I5Y846, A0A8I5YB87, Ighl12, ENSRNOG00000064886 (Ighl12), ENSRNOG00000063549 (Ighv-ps3), A0A8I6A6W7, ENSRNOG00000062685, ENSRNOG00000062820, A0A8I6ADW6, ENSRNOG00000070415, A0A8I6AHX6, A0A8I6AI27, A0A8I6AIU4, A0A8I6AJQ0, ENSRNOG00000063713 homologue A0A8I6AKH5, A0A8I6ANR9, ENSRNOG00000064490 (LOC120093169), A0A8I6AUX9, A0A8I6G2R9, A0A8I6GB19, A0A8I6GB78, A0A8I6GB90, D3ZC54, D3ZCD6, D3ZWD9, F1LYM5, M0R692, M0RE02
  Homologues of IGHV1-2 = any of IGHV1-2, Ighl12, IGHV1-2 (Ighl12), IGHV1-2 (Ighv-ps3), IGHV1-2 (ENSRNOG00000062685), IGHV1-2 (ENSRNOG00000062820), IGHV1-2 (ENSRNOG00000070415), IGHV1-2 (LOC120093169), IGHV1-2 homologue D3ZC54, IGHV1-2 homologue D3ZCD6, IGHV1-2 homologue D3ZWD9, IGHV1-2 homologue F1LYM5, IGHV1-2 homologue M0R692, IGHV1-2 homologue M0RE02
  Homologues of Ig heavy chain V-II region NEWM = any of ENSRNOG00000069940, ENSRNOG00000063341, AABR07065781.1, AABR07065812.2
  Homologues of Ig heavy chain V-II region OU = any of AABR07065813.1, A0A0G2K980, ENSRNOG00000066926, ENSRNOG00000065191 (Ighl4), ENSRNOG00000065690, ENSRNOG00000067643, ENSRNOG00000070832 homologue A0A8I6GE36, D3ZMY4, M0RBD5
  Homologues of Ig heavy chain V-III region BRO = any of ENSRNOG00000063707 homologue A0A8I5Y662, ENSRNOG00000064481 homologue A0A8I5Y9S1, ENSRNOG00000067603 homologue A0A8I6A6C3, ENSRNOG00000062915 homologue A0A8I6A938, A0A8I6AD89, A0A8I6AEB7, ENSRNOG00000063148 homologue A0A8I6AEV5, ENSRNOG00000066971 homologue A0A8I6AH36, ENSRNOG00000062682 homologue A0A8I6AKK2, A0A8I6AM09, A0A8I6AP25, ENSRNOG00000062976 homologue F1LYU3
  Homologues of Ig heavy chain V-III region DOB = any of A0A8I6A583, A0A8I6A8M8, A0A8I6ALW9, ENSRNOG00000067897 homologue A0A8I6GIW0, ENSRNOG00000065283 homologue M0R7Q2, M0RCL7
  Homologues of Ig heavy chain V-II region ARH-77 = any of ENSRNOG00000069940, ENSRNOG00000063341, AABR07065781.1, AABR07065812.2
  Ig Antibody Light Chain = any of Immunoglobulin Kappa Light Chain, Immunoglobulin Lambda Light Chain
  Immunoglobulin Kappa Light Chain = complex of Ig Kappa Light Chain V Region, Homologues of IGKC
  Ig Kappa Light Chain V Region = any of IGKV4-1(21-?) homologue A0A8I6G8Z3, ENSRNOG00000070159, Homologues of IGKVA18(21-?), ENSRNOG00000064041, Homologues of Ig kappa chain V-I region AG, Homologues of Ig kappa chain V-I region BAN, A0A8I5ZQ09, Ig kappa chain V-I region Daudi homologue A0A8I5ZQ09, ENSRNOG00000064085, Ig kappa chain V-II region RPMI 6410 homologue A0A8I6AJ98, Igkvl13, Homologues of IGHV1-2, Homologues of IGKV2D-30
  Homologues of IGKVA18(21-?) = any of ENSRNOG00000066406 homologue A0A8I6AI41, ENSRNOG00000070812 homologue A0A8I6GHG7
  Homologues of Ig kappa chain V-I region AG = any of ENSRNOG00000069193 homologue A0A8I5ZN60, A0A8I6AA60
  Homologues of Ig kappa chain V-I region BAN = any of ENSRNOG00000066904 homologue A0A8I5Y735, A0A8I5Y7P7, A0A8I5ZMM5, ENSRNOG00000069193 homologue A0A8I5ZN60, A0A8I5ZNF0, A0A8I6A2E5, A0A8I6AA60, A0A8I6ACJ3, A0A8I6AFL1, ENSRNOG00000066072 (LOC108349283), A0A8I6AHX0, A0A8I6ANN1, ENSRNOG00000070810, D3ZPL2
  Homologues of IGKV2D-30 = any of A0A0G2JY98, A0A0G2K9Z5, A0A8I5Y9R1, A0A8I5ZTK7, ENSRNOG00000070192, ENSRNOG00000068499, ENSRNOG00000067679, A0A8I6AJ98, IGKV2D-30, ENSRNOG00000065564 homologue D3ZE08, IGKV2D-30 homologue F1LYF1, ENSRNOG00000066431 homologue M0RDZ5
  Homologues of IGKC = any of Iglc1(1-107), Igll1(1-107)
  Immunoglobulin Lambda Light Chain = complex of Ig Lambda Light Chain V Region, Homologues of IGLC1
  Ig Lambda Light Chain V Region = any of Homologues of Ig lambda chain V-IV region Bau, A0A8I6G5H1, A0A8I6A9W1
  Homologues of Ig lambda chain V-IV region Bau = any of AABR07034736.1 homologue A0A0G2JZS9, A0A8I5ZWR1, A0A8I6AAX0, A0A8I6B265, A0A8I6G5H1
  Homologues of IGLC1 = any of IGLC1, Igll1(1-106)
  p-Y397-LYN (Lyn): with O4'-phospho-L-tyrosine at 397
Evidence (PubMed): 8663278, 9199344, 10523831
Leads to: step 2

Step 2: Interaction of GRB2:SOS complex with p-SHC1
GRB2-1:SOS1 + phospho-Shc1(111-583) {O4'-phospho-L-tyrosine at 239, O4'-phospho-L-tyrosine at 240, O4'-phospho-L-tyrosine at 317} → p-SHC1:GRB2:SOS
Takes place in: cytosol
Where:
  GRB2-1:SOS1 = complex of GRB2-1, SOS1
  p-SHC1:GRB2:SOS = complex of GRB2-1:SOS1, phospho-Shc1(111-583) {O4'-phospho-L-tyrosine at 239, O4'-phospho-L-tyrosine at 240, O4'-phospho-L-tyrosine at 317}
Evidence (PubMed): 9199344, 8493579, 19909365, 17365510
Leads to: step 3
Leads on, in another pathway, to: Recruitment of GRB2:SOS to p-10Y-NTAL (in Role of LAT2/NTAL/LAB on calcium mobilization)

Step 3: Recruitment of GRB2:SOS to p-5Y-LAT
phospho-Lat {O4'-phospho-L-tyrosine at 127, O4'-phospho-L-tyrosine at 132, O4'-phospho-L-tyrosine at 171, O4'-phospho-L-tyrosine at 191, O4'-phospho-L-tyrosine at 226} [plasma membrane] + p-SHC1:GRB2:SOS [cytosol] → p-5Y-LAT:p-SHC1:GRB2:SOS1 [plasma membrane]
Where:
  p-5Y-LAT:p-SHC1:GRB2:SOS1 = complex of phospho-Lat {O4'-phospho-L-tyrosine at 127, O4'-phospho-L-tyrosine at 132, O4'-phospho-L-tyrosine at 171, O4'-phospho-L-tyrosine at 191, O4'-phospho-L-tyrosine at 226}, p-SHC1:GRB2:SOS
Evidence (PubMed): 8663278, 8493579, 10811803, 20610546
Follows, from another pathway: Phosphorylation of LAT by p-SYK (in DAP12 signaling)
Leads to: step 4, step 12
Leads on, in another pathway, to: RAS GEFs promote RAS nucleotide exchange (in RAF/MAP kinase cascade)

Step 4: Recruitment of GADS:SLP-76 to p-5Y-LAT
GADS:SLP76 [cytosol] + p-5Y-LAT:p-SHC1:GRB2:SOS1 [plasma membrane] → p-5Y-LAT:p-SHC1:GRB2:SOS1:GADS:SLP76 [plasma membrane]
Where:
  GADS:SLP76 = complex of GRAP2, LCP2
  p-5Y-LAT:p-SHC1:GRB2:SOS1:GADS:SLP76 = complex of GADS:SLP76, p-5Y-LAT:p-SHC1:GRB2:SOS1
Evidence (PubMed): 10224278, 12496416, 11390650, 16467851, 15065860, 10021361, 11607830
Leads to: step 5, step 11

Step 5: Phosphorylation of SLP-76 by p-SYK
3 ATP [cytosol] + p-5Y-LAT:p-SHC1:GRB2:SOS1:GADS:SLP76:PLCG [plasma membrane] → p-5Y-LAT:p-SHC1:GRB2:SOS1:GADS:p-Y113,Y128,Y145-SLP-76:PLCG [plasma membrane] + 3 ADP [cytosol]
Catalyst: Clustered p:LYN:p-FCERI:IgE:allergen:p-6Y-SYK [plasma membrane], protein tyrosine kinase activity (active unit: p-6Y-SYK (Syk)) (EC 2.7.10.2)
Where:
  p-5Y-LAT:p-SHC1:GRB2:SOS1:GADS:SLP76:PLCG = complex of p-5Y-LAT:p-SHC1:GRB2:SOS1:GADS:SLP76, PLC gamma1,2
  PLC gamma1,2 = any of PLCG1, PLCG2
  p-5Y-LAT:p-SHC1:GRB2:SOS1:GADS:p-Y113,Y128,Y145-SLP-76:PLCG = complex of GADS:p-Y113,Y128,Y145-SLP-76, PLC gamma1,2, p-5Y-LAT:p-SHC1:GRB2:SOS1
  GADS:p-Y113,Y128,Y145-SLP-76 = complex of GRAP2, phospho-Lcp2
  phospho-Lcp2: with O4'-phospho-L-tyrosine at 113, O4'-phospho-L-tyrosine at 128, O4'-phospho-L-tyrosine at 145
Evidence (PubMed): 8995445, 10026222, 8702662, 17420479, 19592646
Leads to: step 6

Step 6: Recruitment of VAV to p-SLP-76
VAV1,2,3 [cytosol] + p-5Y-LAT:p-SHC1:GRB2:SOS1:GADS:p-Y113,Y128,Y145-SLP-76:PLCG [plasma membrane] → p-5Y-LAT:p-SHC1:GRB2:SOS1:GADS:p-Y113,Y128,Y145-SLP-76:PLCG1:VAV [plasma membrane]
Where:
  VAV1,2,3 = any of VAV1, VAV2, VAV3
  p-5Y-LAT:p-SHC1:GRB2:SOS1:GADS:p-Y113,Y128,Y145-SLP-76:PLCG1:VAV = complex of VAV1,2,3, p-5Y-LAT:p-SHC1:GRB2:SOS1:GADS:p-Y113,Y128,Y145-SLP-76:PLCG
Evidence (PubMed): 8673706, 11340169, 10934226, 21659545, 10395673, 12640123, 10620604
Leads to: step 7

Step 7: Phosphorylation and activation of VAV
ATP [cytosol] + p-5Y-LAT:p-SHC1:GRB2:SOS1:GADS:p-Y113,Y128,Y145-SLP-76:PLCG1:VAV [plasma membrane] → p-5Y-LAT:GRB2:SOS1:GADS:p-Y113,Y128,Y145-SLP-76:PLCG1:PIP3:p-VAV [plasma membrane] + ADP [cytosol]
Positive regulators: PIP3 [plasma membrane]
Where:
  p-5Y-LAT:GRB2:SOS1:GADS:p-Y113,Y128,Y145-SLP-76:PLCG1:PIP3:p-VAV = complex of p-5Y-LAT:p-SHC1:GRB2:SOS1:GADS:p-Y113,Y128,Y145-SLP-76:PLCG, p-VAV family
  p-VAV family = any of phospho-Vav1 {O4'-phospho-L-tyrosine at 174}, phospho-Vav2, phospho-Vav3
  phospho-Vav2: with O4'-phospho-L-tyrosine at 172
  phospho-Vav3: with O4'-phospho-L-tyrosine at 173
  PIP3 = 1-phosphatidyl-1D-myo-inositol 3,4,5-trisphosphate(7-)
Evidence (PubMed): 9099726, 8986718, 10395673, 11007481
Leads to: step 8

Step 8: Activation of RAC1 by VAV
RAC1:GDP [cytosol] + p-5Y-LAT:GRB2:SOS1:GADS:p-Y113,Y128,Y145-SLP-76:PLCG1:PIP3:p-VAV [plasma membrane] + GTP [cytosol] → GDP [cytosol] + p-5Y-LAT:GRB2:SOS1:GADS:p-Y113,Y128,Y145-SLP-76:PLCG1:PIP3:p-VAV:RAC1-GTP [plasma membrane]
Catalyst: p-5Y-LAT:GRB2:SOS1:GADS:p-Y113,Y128,Y145-SLP-76:PLCG1:PIP3:p-VAV [plasma membrane], guanyl-nucleotide exchange factor activity (active unit: p-VAV family)
Where:
  RAC1:GDP = complex of GDP, RAC1
  p-5Y-LAT:GRB2:SOS1:GADS:p-Y113,Y128,Y145-SLP-76:PLCG1:PIP3:p-VAV:RAC1-GTP = complex of Rac1:GTP, PIP3, p-5Y-LAT:p-SHC1:GRB2:SOS1:GADS:p-Y113,Y128,Y145-SLP-76:PLCG, p-VAV family
  Rac1:GTP = complex of GTP, Rac1
Evidence (PubMed): 12670394, 17540168, 22714419
Leads to: step 9

Step 9: Recruitment of PAK to the membrane by binding active RAC1
p-5Y-LAT:GRB2:SOS1:GADS:p-Y113,Y128,Y145-SLP-76:PLCG1:PIP3:p-VAV:RAC1-GTP [plasma membrane] + PAK dimer [cytosol] → p-5Y-LAT:GRB2:SOS1:GADS:p-Y113,Y128,Y145-SLP-76:PLCG1:PIP3:p-VAV:RAC1-GTP:PAK dimer [plasma membrane]
Where:
  PAK dimer = any of PAK1 dimer, PAK2 dimer
  PAK1 dimer = complex of 2 PAK1
  PAK2 dimer = complex of 2 PAK2
  p-5Y-LAT:GRB2:SOS1:GADS:p-Y113,Y128,Y145-SLP-76:PLCG1:PIP3:p-VAV:RAC1-GTP:PAK dimer = complex of p-5Y-LAT:GRB2:SOS1:GADS:p-Y113,Y128,Y145-SLP-76:PLCG1:PIP3:p-VAV:RAC1-GTP, PAK dimer
Evidence (PubMed): 19124833, 9989831, 15548136, 19574218
Leads to: step 10

Step 10: Autophosphorylation of PAK
4 ATP [cytosol] + p-5Y-LAT:GRB2:SOS1:GADS:p-Y113,Y128,Y145-SLP-76:PLCG1:PIP3:p-VAV:RAC1-GTP:PAK dimer [plasma membrane] → p-5Y-LAT:GRB2:SOS1:GADS:p-Y113,Y128,Y145-SLP-76:PLCG1:PIP3:p-VAV:RAC1-GTP [plasma membrane] + 2 p-2Y-PAK [cytosol] + 4 ADP [cytosol]
Catalyst: p-5Y-LAT:GRB2:SOS1:GADS:p-Y113,Y128,Y145-SLP-76:PLCG1:PIP3:p-VAV:RAC1-GTP:PAK dimer [plasma membrane], protein serine/threonine kinase activity (active unit: PAK dimer) (EC 2.7.11.-)
Where:
  p-2Y-PAK = any of p-S144,T423-PAK1 (Pak1), p-S141,T402-PAK2 (Pak2)
  p-S144,T423-PAK1 (Pak1): with O-phospho-L-serine at 144, O-phospho-L-threonine at 423
  p-S141,T402-PAK2 (Pak2): with O-phospho-L-serine at 141, O-phospho-L-threonine at 402
Evidence (PubMed): 11278486, 11804587

Step 11: Recruitment of PLC-gamma to SLP-76 and p-5Y-LAT
p-5Y-LAT:p-SHC1:GRB2:SOS1:GADS:SLP76 [plasma membrane] + PLC gamma1,2 [cytosol] → p-5Y-LAT:p-SHC1:GRB2:SOS1:GADS:SLP76:PLCG [plasma membrane]
Evidence (PubMed): 16081816, 12496416, 9830044, 11390650, 12471105, 20484116, 15065860, 10811803, 12640123
Leads on, in another pathway, to: Phosphorylation of SLP-76 by p-SYK (in DAP12 signaling)

Step 12: SOS mediated nucleotide exchange of RAS (SHC)
GTP [cytosol] + p21 RAS:GDP [plasma membrane] → GDP [cytosol] + p21 RAS:GTP [plasma membrane]
Catalyst: p-5Y-LAT:p-SHC1:GRB2:SOS1 [plasma membrane], guanyl-nucleotide exchange factor activity (active unit: SOS1)
Where:
  p21 RAS:GDP = complex of GDP, mature p21 RAS
  mature p21 RAS = any of S-Farn-Me-PalmS KRAS4A (Kras), S-Farn-Me PalmS NRAS (Nras), S-Farn-Me-2xPalmS HRAS (Hras), S-Farn-Me KRAS4B (Kras)
  S-Farn-Me-PalmS KRAS4A (Kras): with S-farnesyl-L-cysteine methyl ester at 186, S-palmitoyl-L-cysteine at 180
  S-Farn-Me PalmS NRAS (Nras): with S-farnesyl-L-cysteine methyl ester at 186, S-palmitoyl-L-cysteine at 181
  S-Farn-Me-2xPalmS HRAS (Hras): with S-farnesyl-L-cysteine methyl ester at 186, S-palmitoyl-L-cysteine at 181, S-palmitoyl-L-cysteine at 184
  S-Farn-Me KRAS4B (Kras): with S-farnesyl-L-cysteine methyl ester at 185
  p21 RAS:GTP = complex of GTP, mature p21 RAS
Evidence (PubMed): 9690470

Step 13: Phosphorylation of MEK7 by MEKK1
2 ATP + MAP2K7 → p-S271,T275-MAP2K7 (Map2k7) + 2 ADP
Takes place in: cytosol
Catalyst: p-T1400,T1412-MAP3K1 (Map3k1), protein serine/threonine kinase activity (EC 2.7.11.-)
Where:
  p-S271,T275-MAP2K7 (Map2k7): with O-phospho-L-serine at 271, O-phospho-L-threonine at 275
  p-T1400,T1412-MAP3K1 (Map3k1): with O-phospho-L-threonine at 1400, O-phospho-L-threonine at 1412
Evidence (PubMed): 9639556, 11306453
Leads to: step 14

Step 14: Phosphorylation of human JNKs by activated MKK4/MKK7
2 ATP + MAPK8,9,10 → phosphorylated JNKs: MAPK8_MAPK9_MAPK10 + 2 ADP
Takes place in: cytosol
Catalyst: p-S271,T275-MAP2K7 (Map2k7), JUN kinase kinase activity (EC 2.7.12.2)
Where:
  MAPK8,9,10 = any of MAPK8, MAPK9, MAPK10
  phosphorylated JNKs: MAPK8_MAPK9_MAPK10 = any of p-T,Y-MAPK8 (Mapk8), p-T183,Y185-MAPK9 (Mapk9), p-T221,Y223-MAPK10 (Mapk10)
  p-T,Y-MAPK8 (Mapk8): with O-phospho-L-threonine, O4'-phospho-L-tyrosine
  p-T183,Y185-MAPK9 (Mapk9): with O-phospho-L-threonine at 183, O4'-phospho-L-tyrosine at 185
  p-T221,Y223-MAPK10 (Mapk10): with O-phospho-L-threonine at 221, O4'-phospho-L-tyrosine at 223
Evidence (PubMed): 16186825, 18713996, 9162092, 13130464, 17875933, 11062067
Follows, from another pathway: Activated TAK1 phosphorylates MKK4/MKK7 (in JNK (c-Jun kinases) phosphorylation and activation mediated by activated human TAK1)
Leads to: step 15

Step 15: Activated human JNKs migrate to nucleoplasm
phosphorylated JNKs: MAPK8_MAPK9_MAPK10 [cytosol] → Phosphorylated JNKs: MAPK8, MAPK9, MAPK10 [nucleoplasm]
Where:
  Phosphorylated JNKs: MAPK8, MAPK9, MAPK10 = any of p-T,Y-MAPK8 (Mapk8), p-T183,Y185-MAPK9 (Mapk9), p-T221,Y223-MAPK10 (Mapk10)
Evidence (PubMed): 13130464, 12193592, 9195981
Leads to: step 16
Leads on, in another pathway, to: Phosphorylated MAPKs phosphorylate ATF-2 (in Activation of the AP-1 family of transcription factors)

Step 16: Activated JNKs phosphorylate c-JUN
2 ATP + JUN → phospho-Jun + 2 ADP
Takes place in: nucleoplasm
Catalyst: Phosphorylated JNKs: MAPK8, MAPK9, MAPK10, JUN kinase activity (EC 2.7.11.24)
Where:
  phospho-Jun: with O-phospho-L-serine at 63, O-phospho-L-serine at 73
Evidence (PubMed): 18793328, 9561845, 10871633
Leads to: step 18
Leads on, in another pathway, to: Formation of Activated Protein 1 (AP-1) complex. ATF2/c-JUN heterodimer. (in Activation of the AP-1 family of transcription factors)

Step 17: c-FOS activation by phospho ERK1/2
Fos + 4 ATP → phospho-Fos + 4 ADP
Takes place in: nucleoplasm
Catalyst: p-T,Y MAPK dimers, protein serine/threonine kinase activity (EC 2.7.11.-)
Where:
  phospho-Fos: with O-phospho-L-serine at 362, O-phospho-L-serine at 374, O-phospho-L-threonine at 325, O-phospho-L-threonine at 331
  p-T,Y MAPK dimers = any of p-T202, Y204 MAPK3 dimer, p-Y185,Y187 MAPK1 dimer
  p-T202, Y204 MAPK3 dimer = complex of 2 p-T202,Y204-MAPK3 (Mapk3)
  p-T202,Y204-MAPK3 (Mapk3): with O-phospho-L-threonine at 202, O4'-phospho-L-tyrosine at 204
  p-Y185,Y187 MAPK1 dimer = complex of 2 p-T185,Y187-MAPK1 (Mapk1)
  p-T185,Y187-MAPK1 (Mapk1): with O-phospho-L-threonine at 185, O4'-phospho-L-tyrosine at 187
Evidence (PubMed): 12134156, 7588633
Follows, from another pathway: Phosphorylated MAPKs translocate into the nucleus (in RAF/MAP kinase cascade)
Leads to: step 18

Step 18: Formation of Activated Protein 1 (AP-1) complex. cFOS/c-JUN heterodimer.
phospho-Fos + phospho-Jun → p-2S-cJUN:p-2S,2T-cFOS
Takes place in: nucleoplasm
Where:
  p-2S-cJUN:p-2S,2T-cFOS = complex of phospho-Fos, phospho-Jun
Evidence (PubMed): 9030721, 7816143

Members (132): A0A0G2JY98, A0A0G2JZS9, A0A0G2K980, A0A0G2K9Z5, A0A8I5Y4D3, A0A8I5Y662, A0A8I5Y735, A0A8I5Y7P7, A0A8I5Y817, A0A8I5Y846, A0A8I5Y9R1, A0A8I5Y9S1, A0A8I5YB87, A0A8I5ZMM5, A0A8I5ZN60, A0A8I5ZNF0, A0A8I5ZQ09, A0A8I5ZTK7, A0A8I5ZWR1, A0A8I6A2E5, A0A8I6A583, A0A8I6A6C3, A0A8I6A6W7, A0A8I6A8M8, A0A8I6A938, A0A8I6A9W1, A0A8I6AA60, A0A8I6AAX0, A0A8I6ACJ3, A0A8I6AD89, A0A8I6ADW6, A0A8I6AEB7, A0A8I6AEV5, A0A8I6AFL1, A0A8I6AH36, A0A8I6AHX0, A0A8I6AHX6, A0A8I6AI27, A0A8I6AI41, A0A8I6AIU4, A0A8I6AJ98, A0A8I6AJF8, A0A8I6AJQ0, A0A8I6AKH5, A0A8I6AKK2, A0A8I6ALW9, A0A8I6AM09, A0A8I6ANN1, A0A8I6ANR9, A0A8I6AP25, A0A8I6AUX9, A0A8I6B265, A0A8I6G2R9, A0A8I6G5H1, A0A8I6G8Z3, A0A8I6GB19, A0A8I6GB78, A0A8I6GB90, A0A8I6GC23, A0A8I6GE36, A0A8I6GHG7, A0A8I6GIW0, AABR07065781.1, AABR07065812.2, AABR07065813.1, D3ZC54, D3ZCD6, D3ZE08, D3ZMY4, D3ZPL2, D3ZWD9, ENSRNOG00000062685, ENSRNOG00000062820, ENSRNOG00000063341, ENSRNOG00000064041, ENSRNOG00000064085, ENSRNOG00000065690, ENSRNOG00000066926, ENSRNOG00000067643, ENSRNOG00000067679, ENSRNOG00000068499, ENSRNOG00000069940, ENSRNOG00000070159, ENSRNOG00000070192, ENSRNOG00000070415, ENSRNOG00000070810, ENSRNOG00000070986, F1LYF1, F1LYM5, F1LYU3, Fos, Grap2, Grb2, Hras, Ighl12, Ighl4, Ighv-ps3, Igkvl13, Iglc1, Igll1, Jun, Kras, LOC108349283, LOC120093169, Lat, Lcp2, Lyn, M0R692, M0R7Q2, M0RBD5, M0RCL7, M0RDZ5, M0RE02, Map2k7, Map3k1, Mapk1, Mapk10, Mapk3, Mapk8, Mapk9, Nras, Pak1, Pak2, Plcg1, Plcg2, Rac1, Shc1, Sos1, Syk, Vav1, Vav2, Vav3